AGORA2 Anaerostipes caccae ERR2221104: Cell wall biosynthesis
Organism: Anaerostipes caccae ERR2221104
38 reactions and 24 genes.

- N-Acetyl-beta-D-mannosaminyl-1,4-N-acetyl-D- glucosaminyldiphosphoundecaprenol + 45 CDPglycerol <=> 45 CMP + 45 proton + Prenol-45n teichoic acid in the cytosol. CDP-glycerol polyglycerophosphate glycerophosphotransferase, encoded by unknown gene and (ERR2221104.contigs.RAST.CDS.815 or ERR2221104.contigs.RAST.CDS.813 or ERR2221104.contigs.RAST.CDS.825). MetaNetX MNXR28650.
- 45 D-alanine + 45 ATP + Prenol-45n teichoic acid => 45 AMP + 45 Water + 45 Diphosphate + Prenol-45n teichoic acid-alanine substituted in the cytosol. D-alanine-polyphosphoribitol ligase, no gene assigned. MetaNetX MNXR28649.
- Peptidoglycan polymer (n-1 subunits) + Prenol-45n teichoic acid-alanine substituted <=> glycerol teichoic acid (n=45), linked, D-ala substituted + Undecaprenyl phosphate in the cytosol. Teichoic acid D-alanine substituted export, encoded by unknown gene and (ERR2221104.contigs.RAST.CDS.1391 or ERR2221104.contigs.RAST.CDS.819). MetaNetX MNXR28654.
- UDP-N-acetyl-alpha-D-glucosamine(2-) + Undecaprenyl phosphate => UMP + Undecaprenyl diphospho N-acetyl-glucosamine in the cytosol. UDP-N-acetylglucosamine:undecaprenylphosphate N-acetylglucosamine -1-phosphate transferase (EC 2.7.8.33), no gene assigned. MetaNetX MNXR81467.
- Water + 30 UDP-N-acetyl-D-galactosamine(2-) + 30 UDPglucose <=> minor teichoic acid (acetylgalactosamine glucose phosphate, n=30) + 30 UDP + 30 UMP in the cytosol. Minor teichoic acid synthesis (n=30), encoded by ERR2221104.contigs.RAST.CDS.822. MetaNetX MNXR84311.
- UDP-N-acetylmuramoyl-L-alanyl-gamma-D-glutamyl-L-lysyl-D-alanyl-D-alanine + Undecaprenyl phosphate => Undecaprenyl-diphospho-N-acetylmuramoyl-L-alanyl-gamma-D-glutamyl-L-lysyl-D-alanyl-D-alanine + UMP in the cytosol. phospho-N-acetylmuramoyl-pentapeptide-transferase (gamma-glutamate) (EC 2.7.8.13), encoded by ERR2221104.contigs.RAST.CDS.315. MetaNetX MNXR55822.
- Undecaprenyl-diphospho-N-acetylmuramoyl-L-alanyl-gamma-D-glutamyl-L-lysyl-D-alanyl-D-alanine + UDP-N-acetyl-alpha-D-glucosamine(2-) => proton + Undecaprenyl-diphospho-N-acetylmuramoyl-(N-acetylglucosamine)-L-alanyl-gamma-D-glutamyl-L-lysyl-D-alanyl-D-alanine + UDP in the cytosol. UDP-N-acetylglucosamine-N-acetylmuramyl-(pentapeptide)pyrophosphoryl-undecaprenol N-acetylglucosamine transferase (EC 2.4.1.227), encoded by ERR2221104.contigs.RAST.CDS.1707. MetaNetX MNXR55984.
- ATP + Ammonium + Undecaprenyl-diphospho-N-acetylmuramoyl-(N-acetylglucosamine)-L-alanyl-gamma-D-glutamyl-L-lysyl-D-alanyl-D-alanine => ADP + proton + hydrogenphosphate + Undecaprenyl-diphospho-N-acetylmuramoyl-(N-acetylglucosamine)-L-alanyl-D-isoglutaminyl-L-lysyl-D-alanyl-D-alanine in the cytosol. glutamine synthetase (uaaGgla) (EC 6.3.1.2), encoded by ERR2221104.contigs.RAST.CDS.327. MetaNetX MNXR83020.
- Undecaprenyl phosphate + UDP-N-acetylmuramoyl-L-alanyl-D-glutamyl-meso-2,6-diaminopimeloyl-D-alanyl-D-alanine => Undecaprenyl-diphospho-N-acetylmuramoyl-L-alanyl-D-glutamyl-meso-2,6-diaminopimeloyl-D-alanyl-D-alanine + UMP in the cytosol. phospho-N-acetylmuramoyl-pentapeptide-transferase (meso-2,6-diaminopimelate) (EC 2.7.8.13), encoded by ERR2221104.contigs.RAST.CDS.315. MetaNetX MNXR4101.
- UDP-N-acetyl-alpha-D-glucosamine(2-) + Undecaprenyl-diphospho-N-acetylmuramoyl-L-alanyl-D-glutamyl-meso-2,6-diaminopimeloyl-D-alanyl-D-alanine => proton + Undecaprenyl-diphospho-N-acetylmuramoyl-(N-acetylglucosamine)-L-ala-D-glu-meso-2,6-diaminopimeloyl-D-ala-D-ala + UDP in the cytosol. UDP-N-acetylglucosamine-N-acetylmuramyl-(pentapeptide)pyrophosphoryl-undecaprenol N-acetylglucosamine transferase (EC 2.4.1.227), encoded by ERR2221104.contigs.RAST.CDS.1707. MetaNetX MNXR55985.
- ATP + Ammonium + Undecaprenyl-diphospho-N-acetylmuramoyl-(N-acetylglucosamine)-L-ala-D-glu-meso-2,6-diaminopimeloyl-D-ala-D-ala => ADP + proton + hydrogenphosphate + Undecaprenyl-diphospho-N-acetylmuramoyl-(N-acetylglucosamine)-L-alanyl-D-glutaminyl-meso-2,6-diaminopimeloyl-D-alanyl-D-alanine in the cytosol. glutamine synthetase (uaagmda) (EC 6.3.1.2), encoded by ERR2221104.contigs.RAST.CDS.327. MetaNetX MNXR83021.
- Peptidoglycan polymer (n-1 subunits) + proton + Undecaprenyl-diphospho-N-acetylmuramoyl-(N-acetylglucosamine)-L-ala-D-glu-meso-2,6-diaminopimeloyl-D-ala-D-ala => Peptidoglycan polymer (n subunits) + Carbon dioxide + Undecaprenyl diphosphate in the cytosol. Peptidoglycan subunit synthesis, encoded by ERR2221104.contigs.RAST.CDS.729 or ERR2221104.contigs.RAST.CDS.2930. MetaNetX MNXR67415.
- Water + Undecaprenyl diphosphate => proton + hydrogenphosphate + Undecaprenyl phosphate in the cytosol. undecaprenyl-diphosphatase (EC 3.6.1.27), encoded by ERR2221104.contigs.RAST.CDS.595 or ERR2221104.contigs.RAST.CDS.2062. MetaNetX MNXR55989.
- Peptidoglycan polymer (n-1 subunits) + Prenol-45n teichoic acid-glucose substituted <=> glycerol teichoic acid (n=45), linked, glucose substituted + Undecaprenyl phosphate in the cytosol. Teichoic acid glucose substituted export, encoded by (ERR2221104.contigs.RAST.CDS.819 or ERR2221104.contigs.RAST.CDS.1391) and unknown gene. MetaNetX MNXR28653.
- Peptidoglycan polymer (n-1 subunits) + Prenol-45n teichoic acid <=> glycerol teichoic acid (n=45), linked, unsubstituted + Undecaprenyl phosphate in the cytosol. Teichoic acid unsubstituted export, encoded by unknown gene and (ERR2221104.contigs.RAST.CDS.1391 or ERR2221104.contigs.RAST.CDS.819). MetaNetX MNXR28652.
- Prenol-45n teichoic acid + 45 UDPglucose <=> 45 proton + Prenol-45n teichoic acid-glucose substituted + 45 UDP in the cytosol. Polyglycerol-phosphate alpha-glucosyltransferase, no gene assigned. MetaNetX MNXR80491.
- Acetyl-CoA + D-Glucosamine 1-phosphate => N-Acetyl-D-glucosamine 1-phosphate + Coenzyme A + proton in the cytosol. glucosamine-1-phosphate N-acetyltransferase (EC 2.3.1.157), encoded by unknown gene and ERR2221104.contigs.RAST.CDS.2410. MetaNetX MNXR2417.
- ATP + Ammonium + Undecaprenyl-diphospho-N-acetylmuramoyl-(N-acetylglucosamine)-L-alanyl-D-glutamyl-L-lysyl-D-alanyl-D-alanine => ADP + proton + hydrogenphosphate + Undecaprenyl-diphospho-N-acetylmuramoyl-(N-acetylglucosamine)-L-alanyl-D-glutaminyl-L-lysyl-D-alanyl-D-alanine in the cytosol. glutamine synthetase (uaaAgld) (EC 6.3.1.2), encoded by ERR2221104.contigs.RAST.CDS.327. MetaNetX MNXR83019.
- Glycerol 3-phosphate + fa6coa,Iso-C16:0 CoA Isohexadecanoyl-CoA <=> 1-hexadecanoyl-sn-glycerol 3-phosphate + Coenzyme A in the cytosol. Hexadecanoyl(palmitoyl)-glycerol-3-phosphate O-acyltransferase, encoded by ERR2221104.contigs.RAST.CDS.619 and ERR2221104.contigs.RAST.CDS.1296. MetaNetX MNXR80496.
- D-Glucosamine 1-phosphate <=> D-Glucosamine 6-phosphate in the cytosol. phosphoglucosamine mutase (EC 5.4.2.10), encoded by ERR2221104.contigs.RAST.CDS.356 or ERR2221104.contigs.RAST.CDS.1716. MetaNetX MNXR4183.
- Glycerol 3-phosphate + Stearoyl-CoA (n-C18:0CoA) => 1-octadecanoyl-sn-glycerol 3-phosphate + Coenzyme A in the cytosol. Stearoyl-glycerol-3-phosphate O-acyltransferase, encoded by ERR2221104.contigs.RAST.CDS.619 and ERR2221104.contigs.RAST.CDS.1296. MetaNetX MNXR92341.
- Glycerol 3-phosphate + Tetradecanoyl-CoA (n-C14:0CoA) <=> 1-tetradecanoyl-sn-glycerol 3-phosphate + Coenzyme A in the cytosol. Tetradecanoyl-CoA(myristoyl)-glycerol-3-phosphate O-acyltransferase, encoded by ERR2221104.contigs.RAST.CDS.619 and ERR2221104.contigs.RAST.CDS.1296. MetaNetX MNXR28660.
- dTDP-4-dehydro-6-deoxy-alpha-D-glucose(2-) => dTDP-4-dehydro-6-deoxy-L-mannose(2-) in the cytosol. DTDP-4-Dehydrorhamnose 3, 5-Epimerase (EC 5.1.3.13), encoded by ERR2221104.contigs.RAST.CDS.1760. MetaNetX MNXR74752.
- 24 CDPglycerol + Diglucosyl-1,2 dimyristoylglycerol <=> 24 CMP + 24 proton + Myristoyllipoteichoic acid (n=24), linked, unsubstituted in the cytosol. myristoyl-lipoteichoic acid synthesis (n=24), linked, unsubstituted (EC 2.7.8.12), encoded by ERR2221104.contigs.RAST.CDS.815 or ERR2221104.contigs.RAST.CDS.813 or ERR2221104.contigs.RAST.CDS.825. MetaNetX MNXR28747.
- 24 CDPglycerol + Diglucosyl-1,2 dipalmitoylglycerol <=> 24 CMP + 24 proton + Palmitoyllipoteichoic acid (n=24), linked, unsubstituted in the cytosol. palmitoyl-lipoteichoic acid synthesis (n=24), linked, unsubstituted (EC 2.7.8.12), encoded by ERR2221104.contigs.RAST.CDS.815 or ERR2221104.contigs.RAST.CDS.813 or ERR2221104.contigs.RAST.CDS.825. MetaNetX MNXR28746.
- 24 CDPglycerol + Diglucosyl-1,2 distearoylglycerol <=> 24 CMP + 24 proton + Stearoyllipoteichoic acid (n=24), linked, unsubstituted in the cytosol. stearoyl-lipoteichoic acid synthesis (n=24), linked, unsubstituted (EC 2.7.8.12), encoded by ERR2221104.contigs.RAST.CDS.815 or ERR2221104.contigs.RAST.CDS.825 or ERR2221104.contigs.RAST.CDS.813. MetaNetX MNXR28748.
- 24 CDPglycerol + Diglucosyl-1,2 dianteisopentadecanoylglycerol <=> Anteisopentadecanoyllipoteichoic acid (n=24), linked, unsubstituted + 24 CMP + 24 proton in the cytosol. anteisopentadecanoyl-lipoteichoic acid synthesis (n=24), linked, unsubstituted (EC 2.7.8.12), encoded by ERR2221104.contigs.RAST.CDS.815 or ERR2221104.contigs.RAST.CDS.825 or ERR2221104.contigs.RAST.CDS.813. MetaNetX MNXR28753.
- 24 CDPglycerol + Diglucosyl-1,2 dianteisoheptadecanoylglycerol <=> Anteisoheptadecanoyllipoteichoic acid (n=24), linked, unsubstituted + 24 CMP + 24 proton in the cytosol. anteisoheptadecanoyl-lipoteichoic acid synthesis (n=24), linked, unsubstituted (EC 2.7.8.12), encoded by ERR2221104.contigs.RAST.CDS.815 or ERR2221104.contigs.RAST.CDS.813 or ERR2221104.contigs.RAST.CDS.825. MetaNetX MNXR28750.
- 24 CDPglycerol + Diglucosyl-1,2 diisotetradecanoylglycerol <=> 24 CMP + 24 proton + Isotetradecanoyllipoteichoic acid (n=24), linked, unsubstituted in the cytosol. isotetradecanoyl-lipoteichoic acid synthesis (n=24), linked, unsubstituted (EC 2.7.8.12), encoded by ERR2221104.contigs.RAST.CDS.815 or ERR2221104.contigs.RAST.CDS.825 or ERR2221104.contigs.RAST.CDS.813. MetaNetX MNXR28751.
- 24 CDPglycerol + Diglucosyl-1,2 diisopentadecanoylglycerol <=> 24 CMP + 24 proton + Isopentadecanoyllipoteichoic acid (n=24), linked, unsubstituted in the cytosol. isopentadecanoyl-lipoteichoic acid synthesis (n=24), linked, unsubstituted (EC 2.7.8.12), encoded by ERR2221104.contigs.RAST.CDS.813 or ERR2221104.contigs.RAST.CDS.825 or ERR2221104.contigs.RAST.CDS.815. MetaNetX MNXR28752.
- 24 CDPglycerol + Diglucosyl-1,2 diisohexadecanoylglycerol <=> 24 CMP + 24 proton + Isohexadecanoyllipoteichoic acid (n=24), linked, unsubstituted in the cytosol. isohexadecanoyl-lipoteichoic acid synthesis (n=24), linked, unsubstituted (EC 2.7.8.12), encoded by ERR2221104.contigs.RAST.CDS.815 or ERR2221104.contigs.RAST.CDS.825 or ERR2221104.contigs.RAST.CDS.813. MetaNetX MNXR28754.
- 24 CDPglycerol + Diglucosyl-1,2 diisoheptadecanoylglycerol <=> 24 CMP + 24 proton + Isoheptadecanoyllipoteichoic acid (n=24), linked, unsubstituted in the cytosol. isoheptadecanoyl-lipoteichoic acid synthesis (n=24), linked, unsubstituted (EC 2.7.8.12), encoded by ERR2221104.contigs.RAST.CDS.813 or ERR2221104.contigs.RAST.CDS.825 or ERR2221104.contigs.RAST.CDS.815. MetaNetX MNXR28749.
- proton + Nicotinamide adenine dinucleotide phosphate - reduced + UDP-N-acetyl-3-O-(1-carboxyvinyl)-D-glucosamine => Nicotinamide adenine dinucleotide phosphate + UDP-N-acetylmuramate in the cytosol. UDP-N-acetylenolpyruvoylglucosamine reductase (EC 1.1.1.158), encoded by ERR2221104.contigs.RAST.CDS.932. MetaNetX MNXR55988.
- L-alanine + ATP + UDP-N-acetylmuramate => ADP + proton + hydrogenphosphate + UDP-N-acetylmuramoyl-L-alanine in the cytosol. UDP-N-acetylmuramoyl-L-alanine synthetase (EC 6.3.2.8), encoded by ERR2221104.contigs.RAST.CDS.725. MetaNetX MNXR55986.
- ATP + D-Glutamate + UDP-N-acetylmuramoyl-L-alanine => ADP + proton + hydrogenphosphate + UDP-N-acetylmuramoyl-L-alanyl-D-glutamate in the cytosol. UDP-N-acetylmuramoyl-L-alanyl-D-glutamate synthetase (EC 6.3.2.9), encoded by ERR2221104.contigs.RAST.CDS.314. MetaNetX MNXR5205.
- meso-2,6-Diaminoheptanedioate + ATP + UDP-N-acetylmuramoyl-L-alanyl-D-glutamate => ADP + proton + hydrogenphosphate + UDP-N-acetylmuramoyl-L-alanyl-D-gamma-glutamyl-meso-2,6-diaminopimelate in the cytosol. UDP-N-acetylmuramoyl-L-alanyl-D-glutamyl-meso-2,6-diaminopimelate synthetase (EC 6.3.2.13), encoded by ERR2221104.contigs.RAST.CDS.609. MetaNetX MNXR5186.
- D-Alanyl-D-alanine + ATP + UDP-N-acetylmuramoyl-L-alanyl-D-gamma-glutamyl-meso-2,6-diaminopimelate => ADP + proton + hydrogenphosphate + UDP-N-acetylmuramoyl-L-alanyl-D-glutamyl-meso-2,6-diaminopimeloyl-D-alanyl-D-alanine in the cytosol. UDP-N-acetylmuramoyl-L-alanyl-D-glutamyl-meso-2,6-diaminopimeloyl-D-alanyl-D-alanine synthetase (EC 6.3.2.15), no gene assigned. MetaNetX MNXR5251.
- Farnesyl diphosphate + 8 Isopentenyl diphosphate => 8 Diphosphate + Undecaprenyl diphosphate in the cytosol. Undecaprenyl diphosphate synthase (EC 2.5.1.31), encoded by ERR2221104.contigs.RAST.CDS.2306. MetaNetX MNXR55990.